Pyruvate metabolism - Listeria swaminathanii UTK S2-0008
KEGG pathway liwa00620
Organism: Listeria swaminathanii UTK S2-0008
Projected from a reference pathway through KEGG orthologs, so not all of it need apply to this organism.
Only part of this genome's gene assignments is listed here.
Class: Metabolism > Carbohydrate metabolism

## Reactions
  Enzyme N6-(dihydrolipoyl)lysine <=> Enzyme N6-(lipoyl)lysine. Enzyme N6-(dihydrolipoyl)lysine + NAD+ <=> Enzyme N6-(lipoyl)lysine + NADH + H+ (R07618, EC 1.8.1.4). Catalysed by dihydrolipoyl dehydrogenase: lpdA (QJV29_005160), lpdA (QJV29_006740).
  Phosphoenolpyruvate => Pyruvate. ATP + Pyruvate <=> ADP + Phosphoenolpyruvate (R00200, EC 2.7.1.40). Catalysed by pyruvate kinase: pyk (QJV29_007750).
  Pyruvate => Oxaloacetate. ATP + Pyruvate + HCO3- <=> ADP + Orthophosphate + Oxaloacetate (R00344, EC 6.4.1.1). Catalysed by pyruvate carboxylase: QJV29_005225.
  Phosphoenolpyruvate => Pyruvate. Nucleoside triphosphate + Pyruvate <=> NDP + Phosphoenolpyruvate (R02320, EC 2.7.1.40). Catalysed by pyruvate kinase: pyk.
  (S)-Malate <=> Fumarate. (S)-Malate <=> Fumarate + H2O (R01082, EC 4.2.1.2). Catalysed by fumarate hydratase, class II: fumC (QJV29_011180).
  Acetaldehyde <=> Acetyl-CoA. Acetaldehyde + CoA + NAD+ <=> Acetyl-CoA + NADH + H+ (R00228, EC 1.2.1.10). Catalysed by acetaldehyde dehydrogenase / alcohol dehydrogenase: lap (QJV29_008065).
  Ethanol <=> Acetaldehyde. Ethanol + NAD+ <=> Acetaldehyde + NADH + H+ (R00754, EC 1.1.1.1). Catalysed by acetaldehyde dehydrogenase / alcohol dehydrogenase: lap.
